TCA cycle II (plants and fungi)

Organism: Oryza rufipogon
Source: OrufipogonCyc enzyme list, placed on PMN pathways by enzyme name (computationally predicted pathway/genome database)

Reactions in order:
1. fumarate + H2O <=> (S)-malate (EC 4.2.1.2; FUMHYDR-RXN)
   enzyme: fumarase C, encoded by ORUFI03G17160
   follows step 9
2. (S)-malate + NAD+ <=> oxaloacetate + NADH + H+ (EC 1.1.1.37; MALATE-DEH-RXN)
   enzyme: malate dehydrogenase, encoded by ORUFI10G14050, ORUFI02G28460, ORUFI01G06230, ORUFI11G14630, ORUFI04G22520, ORUFI07G15540, ORUFI12G22060, ORUFI01G32430, ORUFI01G27600, ORUFI01G33630, ORUFI05G06110, ORUFI07G24280, ORUFI01G39320, ORUFI05G28580, ORUFI08G17670, ORUFI03G37250, ORUFI08G26240
3. acetyl-CoA + H2O + oxaloacetate => citrate + coenzyme A + H+ (EC 2.3.3.3, 2.3.3.16, 2.3.3.1; CITSYN-RXN)
   enzyme: citrate synthase, encoded by ORUFI02G09840, ORUFI11G17160, ORUFI02G07240
4. citrate <=> cis-aconitate + H2O (EC 4.2.1.3; ACONITATEDEHYDR-RXN)
   enzyme: aconitase, encoded by ORUFI10G01390, ORUFI06G12600, ORUFI03G02640, ORUFI08G05870
5. cis-aconitate + H2O <=> D-threo-isocitrate (EC 4.2.1.3; ACONITATEHYDR-RXN)
   enzyme: aconitase, encoded by ORUFI10G01390, ORUFI06G12600, ORUFI03G02640, ORUFI08G05870
6. NAD+ + D-threo-isocitrate => 2-oxoglutarate + NADH + CO2 (EC 1.1.1.286, 1.1.1.41; ISOCITRATE-DEHYDROGENASE-NAD+-RXN)
   enzyme: isocitrate dehydrogenase, encoded by ORUFI02G23960, ORUFI04G17510, ORUFI04G19660, ORUFI01G10140, ORUFI01G12110, ORUFI01G27900, ORUFI05G28480
7. 2-oxoglutarate + coenzyme A + NAD+ => succinyl-CoA + CO2 + NADH (EC 1.2.1.105; 2OXOGLUTARATEDEH-RXN)
   no enzyme is linked to this step in the database
8. succinyl-CoA + ADP + phosphate <=> succinate + coenzyme A + ATP (EC 6.2.1.5; SUCCCOASYN-RXN)
   enzyme: succinyl-CoA synthetase, encoded by ORUFI02G25840, ORUFI07G20560
9. an electron-transfer quinone + succinate [in] <=> an electron-transfer quinol + fumarate [in] (EC 1.3.5.1; RXN-14971; location: inner membrane (sensu Gram-negative Bacteria))
   enzyme: succinate dehydrogenase, encoded by ORUFI09G08470, ORUFI07G02090, ORUFI08G01450

Genes (37): ORUFI03G17160, ORUFI10G14050, ORUFI02G28460, ORUFI01G06230, ORUFI11G14630, ORUFI04G22520, ORUFI07G15540, ORUFI12G22060, ORUFI01G32430, ORUFI01G27600, ORUFI01G33630, ORUFI05G06110, ORUFI07G24280, ORUFI01G39320, ORUFI05G28580, ORUFI08G17670, ORUFI03G37250, ORUFI08G26240, ORUFI02G09840, ORUFI11G17160, ORUFI02G07240, ORUFI10G01390, ORUFI06G12600, ORUFI03G02640, ORUFI08G05870, ORUFI02G23960, ORUFI04G17510, ORUFI04G19660, ORUFI01G10140, ORUFI01G12110, ORUFI01G27900, ORUFI05G28480, ORUFI02G25840, ORUFI07G20560, ORUFI09G08470, ORUFI07G02090, ORUFI08G01450

Identifier: PWY-5690
Synonyms: TCA cycle -- aerobic respiration; tricarboxylic acid cycle; citric acid cycle; Szent-Gyorgyi-Krebs cycle; Krebs cycle
Pathway class: TCA cycle
Part of: superpathway of cytosolic glycolysis (plants), pyruvate dehydrogenase and TCA cycle
Evidence in the reference record: computational

Summary (from the reference record of this pathway):
One of the main differences between the eukaryotic TCA cycle (described in this pathway) and the prokaryotic TCA cycle I (prokaryotic) is that the later contains an alternative route between (S)-malate and oxaloacetate, catalyzed by the enzyme malate:quinone oxidoreductase (EC 1.1.99.16). That enzyme is found in some bacteria, but is absence from most eukaryotes, in which the reaction is catalyzed only by the mitochondrial malate dehydrogenase (EC 1.1.1.37). Another difference concerns the enzyme isocitrate dehydrogenase. Prokaryotes possess only an isocitrate dehydrogenase (NADP-dependent) form, which supports both respiration via the TCA cycle and glutamate biosynthesis for anabolic reactions. Eukaryotes, on the other hand, have two types of the enzyme - NADP-dependent forms (EC 1.1.1.42) and NAD-dependent forms (EC 1.1.1.41). It has been shown that the NADP-dependent enzymes are involved primarily in glutamate biosynthesis, while the NAD-dependent enzymes are involved in respiration [PMID 2198251].
